aerobic respiration III (alternative oxidase pathway)

Organism: Manihot esculenta
Source: CassavaCyc enzyme list, placed on PMN pathways by enzyme name (computationally predicted pathway/genome database)

Identifier: PWY-4302
Synonyms: aerobic respiration -- electron donor III; alternative oxidase pathway
Pathway class: Aerobic Respiration; Electron Transfer Chains
Evidence in the reference record: computational

Summary (from the reference record of this pathway):
The alternative terminal oxidase pathway is found in the mitochondrial respiratory chain of plants (also known as the electron transport chain, or ETC), as well as some fungi and protists [PMID 9349280, 9426242, 12228600, 10981696, 11405094], but is absent from animal mitochondria. Unlike the cytochrome respiratory pathway (see aerobic respiration I (cytochrome c)), the alternative pathway is not coupled to synthesis of ATP and is not inhibited by cyanide. It is however inhibited by substituted hydroxamic acids such as salicylhydroxamic acid (SHAM) and n-propyl-gallate. Alternative oxidase (AOX) activity was first described as oxygen consumption in the presence of cyanide from the study of lily pollen and was later found in high levels in the thermogenic inflorescences of the unusual group of plants belonging to the family Araceae. In this family AOX allows rapid, uncoupled respiration, leading to a characteristic heating of the inflorescence. This process, also known as thermogenesis, uses the heat produced during flowering to volatize a compound that attracts pollinating insects. In other, more typical plant species, AOX activity has been proposed to be involved in response to oxidative stress. There, AOX would be used to minimize the formation of reactive oxygen species by preventing the overreduction of the ETC. The pathway has drawn special interest as a target for anti-parasite therapeutics since it was shown to play a key role in the respiration of the trypanosome, better known as the causative agent of African sleeping sickness [PMID 7581322]. The alternative pathway branches from the cytochrome pathway in the inner mitochondrial membrane at the ubiquinone pool and passes electrons to a single terminal oxidase, the alternative oxidase. This protein reduces molecular oxygen to water in a single four-electron transfer step. The electron transport through the alternative oxidase from ubiquinone to water does not contribute to the transmembrane potential and wastes two of the three coupling sites that are part of the cytochrome pathway. Some energy production is nevertheless achieved through the phosphorylating potential of NADH dehydrogenase (complex I) [PMID 15012279]. Note: The existence of this pathway in poplar has been computationally predicted. A preliminary review by a curator, based on various criteria, indicates that the pathway might be relevant in poplar. Nevertheless, the existence of this pathway in poplar has not been experimentally verified. For more information on the pathway please refer to the corresponding PlantCyc pathway linked to this page.

Reaction steps:
1. 5 H+ [in] + NADH [in] + a ubiquinone <=> 4 H+ [out] + NAD+ [in] + a ubiquinol (EC 7.1.1.2; NADH-DEHYDROG-A-RXN; location: inner membrane (sensu Gram-negative Bacteria))
   enzyme: NADH:ubiquinone oxidoreductase (H+-transporting), encoded by Manes.10G062500, Manes.15G131100, Manes.15G140700, Manes.05G062300, Manes.11G005600, Manes.11G005700, Manes.11G007200, Manes.15G163400, Manes.11G028300, Manes.11G087000, Manes.05G137500, Manes.03G046900, Manes.12G011400, Manes.05G157600, Manes.12G014300, Manes.12G038400, Manes.03G072100, Manes.16G078900, Manes.05G182400, Manes.12G115200, Manes.03G129900, Manes.17G012402, Manes.03G155100, Manes.13G012300, Manes.13G039100, Manes.08G162700, Manes.01G011800, Manes.17G091700, Manes.08G168000, Manes.17G101100, Manes.04G003100, Manes.01G049495, Manes.01G049510, Manes.13G110900, Manes.09G030500, Manes.01G120700, Manes.18G022700, Manes.14G005900, Manes.06G153700, Manes.14G021000, Manes.04G088600, Manes.14G049700, Manes.01G201800, Manes.09G081660, Manes.01G218400, Manes.02G078500, Manes.07G086800, Manes.15G048500, Manes.06G120700, Manes.09G121600, Manes.08G007100, Manes.04G157100, Manes.04G158700, Manes.04G158800, Manes.04G158900, Manes.04G159000, Manes.08G047600
   enzyme: NADH:ubiquinone oxidoreductase, encoded by Manes.10G075600, Manes.02G202900, Manes.16G022300, Manes.16G038900, Manes.17G039000, Manes.13G151400, Manes.13G151500, Manes.02G118500
2. 2 ubiquinol + dioxygen [in] => 2 ubiquinone + 2 H2O [in] (EC 1.10.3.11; RXN-6883)
   enzyme: ubiquinol:oxygen oxidoreductase, encoded by Manes.16G002000, Manes.06G008750, Manes.06G012700
3. a ubiquinone + succinate [in] => a ubiquinol + fumarate [in] (EC 1.3.5.1; SUCCINATE-DEHYDROGENASE-UBIQUINONE-RXN; location: inner membrane (sensu Gram-negative Bacteria))
   enzyme: succinate:quinone oxidoreductase, encoded by Manes.11G103800, Manes.06G101600, Manes.06G101800

Genes (71): Manes.10G062500, Manes.10G075600, Manes.15G131100, Manes.15G140700, Manes.05G062300, Manes.02G202900, Manes.11G005600, Manes.11G005700, Manes.11G007200, Manes.15G163400, Manes.11G028300, Manes.11G087000, Manes.05G137500, Manes.16G022300, Manes.16G038900, Manes.03G046900, Manes.12G011400, Manes.05G157600, Manes.12G014300, Manes.12G038400, Manes.03G072100, Manes.16G078900, Manes.05G182400, Manes.12G115200, Manes.03G129900, Manes.17G012402, Manes.03G155100, Manes.17G039000, Manes.13G012300, Manes.13G039100, Manes.08G162700, Manes.01G011800, Manes.17G091700, Manes.08G168000, Manes.17G101100, Manes.04G003100, Manes.01G049495, Manes.01G049510, Manes.13G110900, Manes.09G030500, Manes.01G120700, Manes.18G022700, Manes.13G151400, Manes.13G151500, Manes.14G005900, Manes.06G153700, Manes.14G021000, Manes.04G088600, Manes.14G049700, Manes.01G201800, Manes.09G081660, Manes.01G218400, Manes.02G078500, Manes.07G086800, Manes.15G048500, Manes.06G120700, Manes.09G121600, Manes.08G007100, Manes.04G157100, Manes.04G158700, Manes.04G158800, Manes.04G158900, Manes.04G159000, Manes.02G118500, Manes.08G047600, Manes.16G002000, Manes.06G008750, Manes.06G012700, Manes.11G103800, Manes.06G101600, Manes.06G101800
